Pathway: Biosynthesis of various antibiotics - Streptomyces prasinus
KEGG pathway spra00998
Organism: Streptomyces prasinus (Prokaryotes > Bacteria > Actinomycetota > Streptomyces)
The steps and any description are KEGG's general ones. This genome's genes are matched to them by orthology.
Class: Metabolism > Biosynthesis of other secondary metabolites

Reactions
  Anthraniloyl-CoA => 2-Methylquinolin-4-ol. Anthraniloyl-CoA + 2 Malonyl-CoA <=> 2-Methylquinolin-4-ol + 3 CO2 + 3 CoA (R12049, EC 2.3.1.-). Catalysed by acyl carrier protein: CP972_11115, CP972_11235.
  O-Phospho-L-serine => N-[(2S)-2-Amino-2-carboxyethyl]-L-glutamate. O-Phospho-L-serine + L-Glutamate <=> N-[(2S)-2-Amino-2-carboxyethyl]-L-glutamate + Orthophosphate (R11705, EC 2.5.1.140). Catalysed by N-(2-amino-2-carboxyethyl)-L-glutamate synthase: sbnA (CP972_02005).
